Organism: Carica papaya
Source: MapMan bin assignment (PLAZA 5.0)

Genes assigned to this bin (1):
- Cpa.g.sc34.17

MapMan bin: Amino acid metabolism > degradation > cysteine > mercaptopyruvate sulfurtransferase
Identifier: 4.2.6.1
Parent bin: Amino acid metabolism > degradation > cysteine
